One subsystem of EMBL GEMs Muricauda zhangzhouensis CGMCC 1 11028, a genome-scale metabolic model of Muricauda zhangzhouensis CGMCC 1 11028: 6 reactions and 5 genes.
The model file names no subsystems; reactions are grouped by the subsystem or pathway that their identifiers have in BiGG, VMH, KEGG or MetaCyc, so a group may be only a fragment of its pathway.

1. Acetyl-CoA synthetase, EC 6.2.1.1
   Acetate + ATP + CoA → Acetyl-CoA + AMP + Diphosphate  (cytosol)
   Genes: WP_090297247.1

2. Acetaldehyde dehydrogenase (acetylating), EC 1.2.1.10
   Acetaldehyde + CoA + NAD+ ⇌ Acetyl-CoA + H+ + NADH  (cytosol)
   Genes: WP_090294709.1 and WP_090297936.1

3. Aldose reductase (acetol)
   Acetol + H+ + NADPH → (S)-Propane-1,2-diol + NADP+  (cytosol)

4. Pyruvate synthase
   CoA + 2 Flavodoxin semi oxidized + Pyruvate → Acetyl-CoA + CO2 + 2 Flavodoxin reduced + H+  (cytosol)
   Genes: WP_090295015.1

5. Alcohol dehydrogenase  reverse rxn  acetaldehyde   ethanol, EC 1.1.1.71
   Acetaldehyde + H+ + NADH → Ethanol + NAD+  (cytosol)
   Genes: WP_090297936.1 or WP_090298530.1

6. Alcohol dehydrogenase (ethanol), EC 1.1.1.71
   Ethanol + NAD+ ⇌ Acetaldehyde + H+ + NADH  (cytosol)
   Genes: WP_090297936.1 or WP_090298530.1

Subsystem: Pyruvate metabolism